External stimuli response > symbiont > symbiosis signalling pathway > calcium cation channel (DMI1/Pollux/Castor)
Allium sativum, MapMan bin assignment (PLAZA 5.0)

Identifier: 26.10.1.4
Parent bin: External stimuli response > symbiont > symbiosis signalling pathway

Genes assigned to this bin (5):
Asa6G06437 Asa2G03218 Asa2G03222 Asa2G03223 Asa4G02243
